Organism: Capsella grandiflora
Source: PlantRegMap
Method: promoter scan with the factor's binding motif, no further support

Genes with the motif in their promoter (119):
Cagra.0004s0001, Cagra.0096s0030, Cagra.0104s0019, Cagra.0133s0112, Cagra.0157s0002, Cagra.0179s0043, Cagra.0179s0044, Cagra.0196s0003, Cagra.0288s0002, Cagra.0402s0017, Cagra.0402s0056, Cagra.0434s0041, Cagra.0483s0072, Cagra.0542s0025, Cagra.0551s0057, Cagra.0551s0058, Cagra.0562s0022, Cagra.0568s0104, Cagra.0568s0196, Cagra.0596s0046, Cagra.0596s0047, Cagra.0605s0037, Cagra.0612s0064, Cagra.0664s0083, Cagra.0712s0011,
Cagra.0736s0022, Cagra.0799s0026, Cagra.0824s0032, Cagra.0834s0014, Cagra.0844s0009, Cagra.0894s0006, Cagra.0914s0016, Cagra.0917s0004, Cagra.0925s0012, Cagra.0925s0064, Cagra.0952s0010, Cagra.0993s0059, Cagra.0993s0060, Cagra.1013s0032, Cagra.10427s0007, Cagra.1097s0004, Cagra.11695s0002, Cagra.11905s0001, Cagra.1194s0049, Cagra.1226s0028, Cagra.1226s0101, Cagra.12556s0001, Cagra.13359s0001, Cagra.1336s0012, Cagra.1336s0013,
Cagra.1504s0003, Cagra.1587s0001, Cagra.1626s0005, Cagra.1626s0006, Cagra.1629s0074, Cagra.1632s0014, Cagra.1636s0002, Cagra.1671s0003, Cagra.1671s0032, Cagra.1671s0135, Cagra.1671s0213, Cagra.1671s0376, Cagra.16763s0001, Cagra.1718s0007, Cagra.1822s0008, Cagra.1914s0013, Cagra.1954s0015, Cagra.1961s0001, Cagra.1961s0088, Cagra.1968s0040, Cagra.20387s0001, Cagra.2104s0024, Cagra.21079s0004, Cagra.2117s0007, Cagra.2171s0009,
Cagra.2238s0020, Cagra.2238s0038, Cagra.2238s0087, Cagra.2248s0025, Cagra.2350s0015, Cagra.2374s0049, Cagra.2381s0006, Cagra.2471s0011, Cagra.2495s0033, Cagra.2515s0058, Cagra.2515s0059, Cagra.25895s0001, Cagra.2848s0018, Cagra.2848s0040, Cagra.2935s0008, Cagra.29689s0001, Cagra.3181s0024, Cagra.3373s0045, Cagra.3418s0012, Cagra.3467s0005, Cagra.3527s0044, Cagra.3745s0005, Cagra.3807s0002, Cagra.3839s0012, Cagra.3992s0001,
Cagra.4327s0004, Cagra.4395s0061, Cagra.4395s0146, Cagra.4395s0157, Cagra.4395s0223, Cagra.4396s0046, Cagra.4553s0008, Cagra.4686s0008, Cagra.5497s0015, Cagra.5575s0004, Cagra.6152s0006, Cagra.6160s0012, Cagra.6594s0011, Cagra.6845s0023, Cagra.7526s0021, Cagra.9217s0018, Cagra.9217s0022, Cagra.9245s0001, Cagra.9356s0001

Regulon: Cagra.4222s0009 targets
